A KEGG organism pathway
Organism: Colobus angolensis palliatus (Angola colobus) (Eukaryotes > Animals > Mammals > Primates)
The steps and any description are KEGG's general ones. This genome's genes are matched to them by orthology.

Interactions and regulation (reference wiring, genes placed by orthology):
- The complex of TRDN + ASPH + RYR2 binds CASQ2.
- TRDN binds HRC.
- HRC binds ATP2A3/ATP2A1/ATP2A2.
- Calcium cation binds TNNC1.
- TNNC1 binds TNNI3 and TNNT2.
- TNNI3 binds TNNT2.
- TNNI3 dissociates from ACTC1.
- TNNT2 binds TPM1 group (TPM1, TPM2, TPM3, TPM4, 105523059 [TPM3], 105509672 [TPM3], 105514649 [TPM3]).
- TPM1 group binds ACTC1.
- ACTC1 binds MYH6 group (MYH6, MYH7, MYL3, MYL4).
- Calcium cation dissociates from TNNC1.
- TNNI3 binds ACTC1.
- TNNT2 binds TNNC1.
- ACTC1 dissociates from MYH6 group.

Genes:
- CACNA1C (105503912): voltage-dependent L-type calcium channel subunit alpha-1C isoform X1 [K04850]
- CACNA1D (105515441): voltage-dependent L-type calcium channel subunit alpha-1D isoform X1 [K04851]
- CACNA1F (105514987): voltage-dependent L-type calcium channel subunit alpha-1F isoform X1 [K04853]
- CACNA1S (105504320): voltage-dependent L-type calcium channel subunit alpha-1S [K04857]
- CACNB1 (105503132): voltage-dependent L-type calcium channel subunit beta-1 isoform X1 [K04862]
- CACNB2 (105527536): voltage-dependent L-type calcium channel subunit beta-2 isoform X1 [K04863]
- CACNB3 (105507647): voltage-dependent L-type calcium channel subunit beta-3 isoform X1 [K04864]
- CACNB4 (105512569): voltage-dependent L-type calcium channel subunit beta-4 isoform X1 [K04865]
- CACNA2D1 (105501674): voltage-dependent calcium channel subunit alpha-2/delta-1 isoform X1 [K04858]
- CACNA2D2 (105509667): voltage-dependent calcium channel subunit alpha-2/delta-2 isoform X1 [K04859]
- CACNA2D3 (105515471): voltage-dependent calcium channel subunit alpha-2/delta-3 [K04860]
- CACNA2D4 (105503909): voltage-dependent calcium channel subunit alpha-2/delta-4 [K04861]
- CACNG1 (105517038): voltage-dependent calcium channel gamma-1 subunit [K04866]
- CACNG2 (105527821): voltage-dependent calcium channel gamma-2 subunit [K04867]
- CACNG3 (105523449): voltage-dependent calcium channel gamma-3 subunit [K04868]
- CACNG4 (105503565): voltage-dependent calcium channel gamma-4 subunit [K04869]
- CACNG5 (105516254): voltage-dependent calcium channel gamma-5 subunit [K04870]
- CACNG6 (105524213): voltage-dependent calcium channel gamma-6 subunit isoform X1 [K04871]
- CACNG7 (105524212): voltage-dependent calcium channel gamma-7 subunit [K04872]
- CACNG8 (105524215): LOW QUALITY PROTEIN: voltage-dependent calcium channel gamma-8 subunit [K04873]
- RYR2 (105507323): ryanodine receptor 2 [K04962]
- ASPH (105504480): aspartyl/asparaginyl beta-hydroxylase isoform X1 [K00476; EC 1.14.11.16]
- CASQ2 (105505302): calsequestrin-2 isoform X1 [K23445]
- TRDN (105513558): triadin isoform X1 [K23449]
- HRC (105514779): sarcoplasmic reticulum histidine-rich calcium-binding protein isoform X1 [K23450]
- ATP2A3 (105515642): LOW QUALITY PROTEIN: sarcoplasmic/endoplasmic reticulum calcium ATPase 3 [K05853; EC 7.2.2.10]
- ATP2A1 (105505616): sarcoplasmic/endoplasmic reticulum calcium ATPase 1 isoform X1 [K05853; EC 7.2.2.10]
- ATP2A2 (105507727): sarcoplasmic/endoplasmic reticulum calcium ATPase 2 isoform X1 [K05853; EC 7.2.2.10]
- TNNC1 (105523834): troponin C, slow skeletal and cardiac muscles [K05865]
- TNNI3 (105504870): troponin I, cardiac muscle [K12044]
- TNNT2 (105504324): troponin T, cardiac muscle isoform X1 [K12045]
- TPM1 (105510579): tropomyosin alpha-1 chain isoform X1 [K10373]
- TPM2 (105517777): tropomyosin beta chain isoform X1 [K10374]
- TPM3 (105501997): tropomyosin alpha-3 chain isoform X1 [K09290]
- 105523059: tropomyosin alpha-3 chain-like isoform X1 [K09290]
- 105509672: tropomyosin alpha-3 chain-like isoform X1 [K09290]
- 105514649: tropomyosin alpha-3 chain-like isoform X1 [K09290]
- TPM4 (105519782): tropomyosin alpha-4 chain [K10375]
- ACTC1 (105505005): actin, alpha cardiac muscle 1 [K12314]
- MYH6 (105503758): myosin-6 [K17751]
- MYH7 (105503759): myosin-7 [K17751]
- MYL3 (105509762): myosin light chain 3 [K12749]
- MYL4 (105526546): myosin light chain 4 [K12750]
- 105516834: cytochrome b-c1 complex subunit Rieske, mitochondrial [K00411; EC 7.1.1.8]
- 105508982: cytochrome c1, heme protein, mitochondrial [K00413]
- 105509729: cytochrome b-c1 complex subunit 1, mitochondrial [K00414]
- 105504455: cytochrome b-c1 complex subunit 2, mitochondrial [K00415]
- 105515052: cytochrome b-c1 complex subunit 6, mitochondrial isoform X1 [K00416]
- 105508194: cytochrome b-c1 complex subunit 7 isoform X1 [K00417]
- 105518199: cytochrome b-c1 complex subunit 8 [K00418]
- 105522986: cytochrome b-c1 complex subunit 9 isoform X1 [K00419]
- 105527626: cytochrome b-c1 complex subunit 10 [K00420]
- 105501906: cytochrome c oxidase subunit 4 isoform 1, mitochondrial [K02263]
- 105524728: cytochrome c oxidase subunit 4 isoform 2, mitochondrial [K02263]
- 105505215: cytochrome c oxidase subunit 5A, mitochondrial [K02264]
- 105522124: cytochrome c oxidase subunit 5B, mitochondrial [K02265]
- 105509711: cytochrome c oxidase subunit 6A1, mitochondrial [K02266]
- 105516361: cytochrome c oxidase subunit 6A1, mitochondrial [K02266]
- 105524379: LOW QUALITY PROTEIN: cytochrome c oxidase subunit 6B1-like [K02267]
- 105504864: cytochrome c oxidase subunit 6B2 [K02267]
- 105504339: cytochrome c oxidase subunit 6C [K02268]
- 105516433: cytochrome c oxidase subunit 7A1, mitochondrial [K02270]
- 105512479: LOW QUALITY PROTEIN: cytochrome c oxidase subunit 7A2, mitochondrial [K02270]
- 105512577: cytochrome c oxidase subunit 7A2, mitochondrial [K02270]
- COX7A2L (105507432): cytochrome c oxidase subunit 7A-related protein, mitochondrial isoform X1 [K02270]
- 105501404: cytochrome c oxidase subunit 7B2, mitochondrial [K02271]
- 105515614: cytochrome c oxidase subunit 7B, mitochondrial isoform X1 [K02271]
- 105512711: cytochrome c oxidase subunit 7B, mitochondrial [K02271]
- 105518054: cytochrome c oxidase subunit 7C, mitochondrial [K02272]
- 105518525: cytochrome c oxidase subunit 8C, mitochondrial [K02273]
- 105512225: cytochrome c oxidase subunit 8A, mitochondrial [K02273]
- SLC8A3 (105517218): sodium/calcium exchanger 3 isoform X1 [K05849]
- SLC8A1 (105507442): sodium/calcium exchanger 1 isoform X1 [K05849]
- SLC8A2 (105501001): sodium/calcium exchanger 2 [K05849]
- SLC9A7 (105509457): sodium/hydrogen exchanger 7 isoform X1 [K12041]
- SLC9A6 (105516522): sodium/hydrogen exchanger 6 isoform X1 [K12041]
- 105522642: sodium/potassium-transporting ATPase subunit alpha-2 [K01539; EC 7.2.2.13]
- ATP1A4 (105522973): sodium/potassium-transporting ATPase subunit alpha-4 isoform X1 [K01539; EC 7.2.2.13]
- ATP1A1 (105505294): sodium/potassium-transporting ATPase subunit alpha-1 isoform X1 [K01539; EC 7.2.2.13]
- ATP1A3 (105507861): sodium/potassium-transporting ATPase subunit alpha-3 isoform X1 [K01539; EC 7.2.2.13]
- ATP1B4 (105523215): protein ATP1B4 isoform X1 [K01540]
- ATP1B3 (105523304): sodium/potassium-transporting ATPase subunit beta-3 [K01540]
- ATP1B2 (105523625): sodium/potassium-transporting ATPase subunit beta-2 isoform X1 [K01540]
- ATP1B1 (105505562): sodium/potassium-transporting ATPase subunit beta-1 isoform X1 [K01540]
- FXYD2 (105501080): sodium/potassium-transporting ATPase subunit gamma [K01538]
- SLC9A1 (105521356): sodium/hydrogen exchanger 1 [K05742]

Compounds on the reference map, across all species:
Calcium cation; H+; Potassium cation; Sodium cation

The pathway described above: Cardiac muscle contraction - Colobus angolensis palliatus (Angola colobus)
KEGG pathway cang04260
Class: Organismal Systems > Circulatory system

Contraction of the heart is a complex process initiated by the electrical excitation of cardiac myocytes (excitation-contraction coupling, ECC). In cardiac myocytes, Ca2+ influx induced by activation of voltage-dependent L-type Ca channels (DHP receptors) upon membrane depolarization triggers the release of Ca2+ via Ca2+ release channels (ryanodine receptors) of sarcoplasmic reticulum (SR) through a Ca2+ -induced Ca release (CICR) mechanism. Ca2+ ions released via the CICR mechanism diffuse through the cytosolic space to contractile proteins to bind to troponinC resulting in the release of inhibition induced by troponinI. The Ca2+ binding to troponinC thereby triggers the sliding of thin and thick filaments, that is, the activation of a crossbridge and subsequent cardiac force development and/or cell shortening. Recovery occurs as Ca2+ is pumped out of the cell by the Na+/Ca2+ exchanger (NCX) or is returned to the sarcoplasmic reticulum (SR) by sarco(endo)plasmic Ca2+ -ATPase (SERCA) pumps on the non-junctional region of the SR.

Related pathways:
- Calcium signaling pathway
